Organism: Phyllostachys edulis
Source: MapMan bin assignment (PLAZA 5.0)

Genes assigned to this bin (3):
- PH02Gene00860
- PH02Gene20499
- PH02Gene22763

MapMan bin: Cell cycle organisation > DNA replication > elongation > DNA polymerase delta complex > component POLD2
Identifier: 13.2.3.2.2
Parent bin: Cell cycle organisation > DNA replication > elongation > DNA polymerase delta complex
